Pentose phosphate pathway in Sutterella wadsworthensis HGA0223

Class: Carbohydrate degradation. Proteins placed by automatic annotation (unreviewed entries).

Sub-pathway: D-ribose 5-phosphate from D-ribulose 5-phosphate (non-oxidative stage)
Step 1 of 1: ribose-5-phosphate isomerase (EC 5.3.1.6). Genes: rpiA (HMPREF1476_00312, S3BRR2)
  aldehydo-D-ribose 5-phosphate = D-ribulose 5-phosphate [RHEA:14657]
